Pathway: D-Amino acid metabolism - Platalea leucorodia (Eurasian spoonbill)
KEGG pathway plec00470
Organism: Platalea leucorodia (Eurasian spoonbill) (Eukaryotes > Animals > Birds > Pelecaniformes)
Derived from the reference map by orthology, which does not show that the pathway is active here.
Only part of this genome's gene assignments is listed here.
Class: Metabolism > Metabolism of other amino acids

Reactions:
D-Glutamine => D-Glutamate. D-Glutamine + H2O <=> D-Glutamate + Ammonia (R01579, EC 3.5.1.2). Catalysed by glutaminase: GLS (309591404).
D-Glutamate => 5-Oxo-D-proline. D-Glutamate <=> 5-Oxo-D-proline + H2O (R01583, EC 4.2.1.48). Catalysed by D-glutamate cyclase: DGLUCY (309593181).
